Organism: Amycolatopsis saalfeldensis. Proteins placed by automatic annotation (unreviewed entries).

Member: glutathione gamma-glutamate hydrolase (EC 3.4.19.13); gamma-glutamyltransferase (EC 2.3.2.2). Genes: SAMN04489732_115106 (A0A1H8YFM5)
  glutathione + H2O = L-cysteinylglycine + L-glutamate [RHEA:28807]
  an N-terminal (5-L-glutamyl)-[peptide] + an alpha-amino acid = 5-L-glutamyl amino acid + an N-terminal L-alpha-aminoacyl-[peptide] [RHEA:23904]
  an S-substituted glutathione + H2O = an S-substituted L-cysteinylglycine + L-glutamate [RHEA:59468]

Pathway: glutathione metabolism (sulfur metabolism) in Amycolatopsis saalfeldensis.
